Fructose and mannose metabolism in unclassified Mediterranea (metagenomic species pangenome msp_1278)
Subsystem of Gut microbiome atlas model msp_1278, a genome-scale metabolic model of unclassified Mediterranea (metagenomic species pangenome msp_1278). It holds 14 reactions.
The model file names no subsystems; reactions are grouped by the subsystem or pathway that their identifiers have in BiGG, VMH, KEGG or MetaCyc, so a group may be only a fragment of its pathway.

1. ATP:L-rhamnulose 1-phosphotransferase (rxn02161), EC 2.7.1.5
   ATP + L-Rhamnulose ⇌ ADP + L-Rhamnulose 1-phosphate  (cytosol)

2. L-Fucose ketol-isomerase (rxn02263), EC 5.3.1.25
   L-Fucose ⇌ L-Fuculose  (cytosol)

3. ATP:L-fuculose 1-phosphotransferase (rxn02319), EC 2.7.1.51
   ATP + L-Fuculose → ADP + L-Fuculose1-phosphate  (cytosol)

4. L-Fuculose-1-phosphate lactaldehyde-lyase (rxn01620), EC 4.1.2.17
   L-Fuculose1-phosphate ⇌ Glycerone-phosphate + L-Lactaldehyde  (cytosol)

5. L-Rhamnonate hydro-lyase (rxn02676), EC 4.2.1.90
   L-Rhamnonate → H2O + 2-Dehydro-3-deoxy-L-rhamnonate  (cytosol)

6. Protein-N(pai)-phosphohistidine:sugar N(pai)-phosphotransferase (rxn06201), EC 2.7.1.69
   H+ + D-Mannose + Protein N-pros-phosphohistidine → D-mannose-6-phosphate + Protein histidine  (cytosol)

7. D-Mannose 6-phosphate 1,6-phosphomutase (rxn01329), EC 5.4.2.8
   D-mannose-6-phosphate ⇌ D-Mannose1-phosphate  (cytosol)

8. GTP:alpha-D-mannose-1-phosphate guanylyltransferase (rxn00641), EC 2.7.7.13
   GTP + D-Mannose1-phosphate ⇌ PPi + GDP-mannose  (cytosol)

9. GDPmannose 4,6-hydro-lyase (rxn00642), EC 4.2.1.47
   GDP-mannose → H2O + GDP-4-dehydro-D-rhamnose  (cytosol)

10. GDP-L-fucose:NADP+ 4-oxidoreductase (3,5-epimerizing) (rxn03962), EC 1.1.1.271
   NADPH + H+ + GDP-4-dehydro-D-rhamnose → NADP + GDP-L-fucose  (cytosol)

11. Protein-N(pai)-phosphohistidine:sugar N(pai)-phosphotransferase (rxn06224), EC 2.7.1.69
   H+ + D-Mannitol + Protein N-pros-phosphohistidine → D-mannitol-1-phosphate + Protein histidine  (cytosol)

12. Protein-N(pai)-phosphohistidine:sugar N(pai)-phosphotransferase (rxn06348), EC 2.7.1.69
   H+ + D-Fructose + Protein N-pros-phosphohistidine → D-fructose-1-phosphate + Protein histidine  (cytosol)

13. ATP:D-fructose-1-phosphate 6-phosphotransferase (rxn01492), EC 2.7.1.56
   ATP + D-fructose-1-phosphate → ADP + D-fructose-1,6-bisphosphate  (cytosol)

14. D-Fructose 1-phosphate D-glyceraldehyde-3-phosphate-lyase (rxn01870), EC 4.1.2.13
   D-fructose-1-phosphate → Glycerone-phosphate + D-Glyceraldehyde  (cytosol)